# Oocyte meiosis - Acanthisitta chloris (rifleman)
KEGG pathway achl04114
Organism: Acanthisitta chloris (rifleman) (Eukaryotes > Animals > Birds > Passeriformes)
Derived from the reference map by orthology, which does not show that the pathway is active here.
Class: Cellular Processes > Cell growth and death

During meiosis, a single round of DNA replication is followed by two rounds of chromosome segregation, called meiosis I and meiosis II. At meiosis I, homologous chromosomes recombine and then segregate to opposite poles, while the sister chromatids segregate from each other at meoisis II. In vertebrates, immature oocytes are arrested at the PI (prophase of meiosis I). The resumption of meiosis is stimulated by progesterone, which carries the oocyte through two consecutive M-phases (MI and MII) to a second arrest at MII. The key activity driving meiotic progression is the MPF (maturation-promoting factor), a heterodimer of CDC2 (cell division cycle 2 kinase) and cyclin B. In PI-arrested oocytes, MPF is initially inactive and is activated by the dual-specificity CDC25C phosphatase as the result of new synthesis of Mos induced by progesterone. MPF activation mediates the transition from the PI arrest to MI. The subsequent decrease in MPF levels, required to exit from MI into interkinesis, is induced by a negative feedback loop, where CDC2 brings about the activation of the APC (anaphase-promoting complex), which mediates destruction of cyclin B. Re-activation of MPF for MII requires re-accumulation of high levels of cyclin B as well as the inactivation of the APC by newly synthesized Emi2 and other components of the CSF (cytostatic factor), such as cyclin E or high levels of Mos. CSF antagonizes the ubiquitin ligase activity of the APC, preventing cyclin B destruction and meiotic exit until fertilization occurs. Fertilization triggers a transient increase in cytosolic free Ca2+, which leads to CSF inactivation and cyclin B destruction through the APC. Then eggs are released from MII into the first embryonic cell cycle.

Interactions and regulation (reference wiring, genes placed by orthology)
Key: -> activation, -| inhibition, => induced expression, =| repressed expression, --- binding, -+- dissociation, ..> indirect effect, -/- lost interaction, ... state change.
INS -> IGF1R
IGF1 -> IGF1R
Progesterone is linked to AURKA (relation type not given)
AURKA -> CPEB1 group (CPEB1, CPEB3, CPEB4, CPEB2) (phosphorylation)
PLK1 -> CPEB1 group (phosphorylation)
MOS -> 103809856 [MAP2K1] (phosphorylation)
103809856 [MAP2K1] -> 103802868 [ERK] (phosphorylation)
103802868 [ERK] -> RPS6KA3 group (RPS6KA3, RPS6KA1, 103798104 [RPS6KA], 103810766 [RPS6KA]) (phosphorylation)
RPS6KA3 group -> BUB1 (phosphorylation)
BUB1 -> MAD2L1/MAD1L1/MAD2L2
BUB1 ..> SGO1
MAD2L1/MAD1L1/MAD2L2 -| ANAPC2 group (ANAPC2, CDC27, ANAPC4, ANAPC5, CDC16, ANAPC7, CDC23, ANAPC10, ANAPC13, ANAPC15, ANAPC16, 103800202 [APC1]) (phosphorylation)
SGO1 --- the complex of PPP2R5A group (PPP2R5A, PPP2R5C, PPP2R5D, PPP2R5E) + 103799810 [PPP2C]/103806196 [PPP2C]
CALML4 group (CALML4, CALM2, 103799168 [CALM], 103803500 [CALM]) -> PPP3CB group (PPP3CB, PPP3R1, 103797355 [PPP3C], 103802795 [PPP3C]); CAMK2A/103806955 [CAMK2]
PPP3CB group -> the complex of ANAPC2 group + CDC20 (dephosphorylation)
the complex of ANAPC2 group + CDC20 -| PTTG1; 103808424 [CCNB1] (ubiquitination)
CAMK2A/103806955 [CAMK2] -| FBXO43 (phosphorylation)
FBXO43 -| CDC20
the complex of SKP1/103803839 [RBX1]/103804006 [CUL1] + FBXW11/BTRC -| FBXO5
FBXO5 -| CDC20
the complex of SKP1/103803839 [RBX1]/103804006 [CUL1] + FBXW11/BTRC -| FBXO43
CCNE2/CCNE1 -| ANAPC2 group (phosphorylation)
103799810 [PPP2C]/103806196 [PPP2C] -> FBXO43 (dephosphorylation)
PLK1 -| FBXO43 (phosphorylation)
the complex of SKP1/103803839 [RBX1]/103804006 [CUL1] + FBXW11/BTRC -| FBXO43
the complex of ANAPC2 group + CDC20 -| CCNB2 (ubiquitination)
the complex of CDK1 + CCNB2 -> SLK; CPEB1 group (phosphorylation)
SLK -> PLK1 (phosphorylation)
the complex of ANAPC2 group + CDC20 -| CCNB2; PTTG1 (ubiquitination)
the complex of 103808424 [CCNB1] + CDK1 -| FBXO43 (phosphorylation)

Genes
INS (103802297): insulin [K04526]
IGF1 (103804378): insulin-like growth factor I [K05459]
IGF1R (103798238): insulin-like growth factor 1 receptor [K05087; EC 2.7.10.1]
ADCY1 (103807063): adenylate cyclase type 1 [K08041; EC 4.6.1.1]
ADCY5 (103808844): LOW QUALITY PROTEIN: adenylate cyclase type 5 [K08045; EC 4.6.1.1]
ADCY7 (103800785): LOW QUALITY PROTEIN: adenylate cyclase type 7 [K08047; EC 4.6.1.1]
ADCY8 (103803525): adenylate cyclase type 8 [K08048; EC 4.6.1.1]
ADCY9 (103811434): adenylate cyclase type 9 [K08049; EC 4.6.1.1]
103804251: cAMP-dependent protein kinase catalytic subunit beta [K04345; EC 2.7.11.11]
AURKA (103798097): aurora kinase [K11481; EC 2.7.11.1]
CPEB1 (103797745): cytoplasmic polyadenylation element-binding protein 1 [K02602]
CPEB3 (103804401): cytoplasmic polyadenylation element-binding protein 3 [K02602]
CPEB4 (103806427): cytoplasmic polyadenylation element-binding protein 4 [K02602]
CPEB2 (103806545): cytoplasmic polyadenylation element-binding protein 2 [K02602]
MOS (103811030): proto-oncogene serine/threonine-protein kinase mos [K04367; EC 2.7.11.1]
103809856: dual specificity mitogen-activated protein kinase kinase 1 [K04368; EC 2.7.12.2]
103802868: LOW QUALITY PROTEIN: mitogen-activated protein kinase 1-like [K04371; EC 2.7.11.24]
103798104: ribosomal protein S6 kinase alpha-6 [K04373; EC 2.7.11.1]
RPS6KA3 (103799138): ribosomal protein S6 kinase alpha-3 isoform X1 [K04373; EC 2.7.11.1]
RPS6KA1 (103807514): LOW QUALITY PROTEIN: ribosomal protein S6 kinase alpha-1 [K04373; EC 2.7.11.1]
103810766: ribosomal protein S6 kinase alpha-2-like [K04373; EC 2.7.11.1]
103797343: 14-3-3 protein theta-like [K16197]
YWHAB (103801879): 14-3-3 protein beta/alpha [K16197]
YWHAZ (103809543): 14-3-3 protein zeta/delta [K16197]
YWHAE (103806596): 14-3-3 protein epsilon isoform X1 [K06630]
YWHAG (103797193): 14-3-3 protein gamma [K16198]
YWHAH (103805790): 14-3-3 protein eta [K16198]
SPDYA (103802874): LOW QUALITY PROTEIN: speedy protein [K08694]
CDK1 (103799675): cyclin-dependent kinase 1 isoform X1 [K02087; EC 2.7.11.22, 2.7.11.23]
MAPK13 (103797444): mitogen-activated protein kinase 13 [K04441; EC 2.7.11.24]
MAPK14 (103797445): mitogen-activated protein kinase 14 [K04441; EC 2.7.11.24]
MAPK12 (103807808): mitogen-activated protein kinase 12 [K04441; EC 2.7.11.24]
103808070: mitogen-activated protein kinase 11-like [K04441; EC 2.7.11.24]
PPP1CA (103806086): serine/threonine-protein phosphatase PP1-alpha catalytic subunit [K06269; EC 3.1.3.16]
PPP1CC (103806390): serine/threonine-protein phosphatase PP1-gamma catalytic subunit [K06269; EC 3.1.3.16]
PPP1CB (103807823): LOW QUALITY PROTEIN: serine/threonine-protein phosphatase PP1-beta catalytic subunit [K06269; EC 3.1.3.16]
SLK (103798138): STE20-like serine/threonine-protein kinase [K08836; EC 2.7.11.1]
PLK1 (103807661): LOW QUALITY PROTEIN: serine/threonine-protein kinase PLK1 [K06631; EC 2.7.11.21]
CCNB2 (103801751): G2/mitotic-specific cyclin-B2 [K21770]
103803839: RING-box protein 1-like [K03868; EC 2.3.2.32]
103804006: cullin-1 [K03347]
SKP1 (103807215): S-phase kinase-associated protein 1 [K03094]
FBXW11 (103802458): F-box/WD repeat-containing protein 11 [K03362]
BTRC (103811477): F-box/WD repeat-containing protein 1A [K03362]
FBXO5 (103809392): F-box only protein 5 [K10292]
103800202: LOW QUALITY PROTEIN: anaphase-promoting complex subunit 1-like [K03348]
ANAPC2 (103809780): anaphase-promoting complex subunit 2 [K03349]
CDC27 (103799073): LOW QUALITY PROTEIN: cell division cycle protein 27 homolog [K03350]
ANAPC4 (103802258): anaphase-promoting complex subunit 4 [K03351]
ANAPC5 (103801340): anaphase-promoting complex subunit 5 isoform X1 [K03352]
CDC16 (103804013): cell division cycle protein 16 homolog [K03353]
ANAPC7 (103809026): anaphase-promoting complex subunit 7 [K03354]
CDC23 (103802522): cell division cycle protein 23 homolog [K03355]
ANAPC10 (103811020): anaphase-promoting complex subunit 10 [K03357]
ANAPC13 (103797581): anaphase-promoting complex subunit 13 [K12456]
ANAPC15 (103803990): anaphase-promoting complex subunit 15 [K25228]
ANAPC16 (103798704): anaphase-promoting complex subunit 16 isoform X1 [K25229]
CDC20 (103807766): cell division cycle protein 20 homolog [K03363]
FBXO43 (103797162): F-box only protein 43 [K10318]
PTTG1 (103800050): securin [K06635]
SMC1B (103806640): structural maintenance of chromosomes protein 1B [K06636]
SMC3 (103810624): structural maintenance of chromosomes protein 3 [K06669]
103808424: LOW QUALITY PROTEIN: G2/mitotic-specific cyclin-B1-like [K05868]
BUB1 (103811524): LOW QUALITY PROTEIN: mitotic checkpoint serine/threonine-protein kinase BUB1 [K02178; EC 2.7.11.1]
MAD2L1 (103808595): mitotic spindle assembly checkpoint protein MAD2A [K02537]
MAD2L2 (103805121): mitotic spindle assembly checkpoint protein MAD2B [K13728]
MAD1L1 (103809540): mitotic spindle assembly checkpoint protein MAD1 [K06679]
CCNE2 (103796994): G1/S-specific cyclin-E2 [K06626]
CCNE1 (103798235): LOW QUALITY PROTEIN: G1/S-specific cyclin-E1 [K06626]
SGO1 (103800611): shugoshin-like 1 [K11580]
PPP2R5A (103799059): serine/threonine-protein phosphatase 2A 56 kDa regulatory subunit alpha isoform [K11584]
PPP2R5C (103801135): serine/threonine-protein phosphatase 2A 56 kDa regulatory subunit gamma isoform [K11584]
PPP2R5D (103803273): serine/threonine-protein phosphatase 2A 56 kDa regulatory subunit delta isoform isoform X1 [K11584]
PPP2R5E (103805862): serine/threonine-protein phosphatase 2A 56 kDa regulatory subunit epsilon isoform isoform X1 [K11584]
103799810: serine/threonine-protein phosphatase 2A catalytic subunit alpha isoform [K04382; EC 3.1.3.16]
103806196: serine/threonine-protein phosphatase 2A catalytic subunit beta isoform [K04382; EC 3.1.3.16]
PLCZ1 (103812114): 1-phosphatidylinositol 4,5-bisphosphate phosphodiesterase zeta-1 [K05861; EC 3.1.4.11]
103800315: LOW QUALITY PROTEIN: inositol 1,4,5-trisphosphate receptor type 1-like [K04958]
103805612: inositol 1,4,5-trisphosphate receptor type 2 [K04959]
103804766: LOW QUALITY PROTEIN: inositol 1,4,5-trisphosphate receptor type 3-like [K04960]
103799168: LOW QUALITY PROTEIN: calmodulin-A-like [K02183]
103803500: calmodulin [K02183]
CALML4 (103804201): calmodulin-like protein 4 [K02183]
CALM2 (103807630): calmodulin [K02183]
103797355: serine/threonine-protein phosphatase 2B catalytic subunit gamma isoform [K04348; EC 3.1.3.16]
PPP3CB (103802447): serine/threonine-protein phosphatase 2B catalytic subunit beta isoform isoform X1 [K04348; EC 3.1.3.16]
103802795: serine/threonine-protein phosphatase 2B catalytic subunit alpha isoform-like [K04348; EC 3.1.3.16]
PPP3R1 (103797134): calcineurin subunit [K06268]
CAMK2A (103802090): calcium/calmodulin-dependent protein kinase type II subunit alpha isoform X1 [K04515; EC 2.7.11.17]
103806955: calcium/calmodulin-dependent protein kinase type II subunit gamma-like [K04515; EC 2.7.11.17]

Compounds on the reference map, across all species
Calcium cation; Progesterone; 3',5'-Cyclic AMP; D-myo-Inositol 1,4,5-trisphosphate

Related pathways
MAPK signaling pathway; Ubiquitin mediated proteolysis; Progesterone-mediated oocyte maturation
